Glutathione biosynthesis in Roseicella frigidaeris

Class: Sulfur metabolism. Proteins placed by automatic annotation (unreviewed entries).

Sub-pathway: glutathione from L-cysteine and L-glutamate
Step 2 of 2: glutathione synthase (EC 6.3.2.3). Genes: gshB (DOO78_16980, A0A327M5D1)
  gamma-L-glutamyl-L-cysteine + glycine + ATP = glutathione + ADP + phosphate + H(+) [RHEA:13557]
